Purine metabolism - Marinobacter salarius
KEGG pathway msr00230
Organism: Marinobacter salarius (Prokaryotes > Bacteria > other Gammaproteobacteria > Marinobacter)
Genes are placed on KEGG's reference pathway by orthology. The organism may not use every step.
Class: Metabolism > Nucleotide metabolism

Adenine ribonucleotide degradation, AMP => Urate (module M00958, complete in this genome):
Step 1: AMP => IMP. Reaction R00181. No gene is listed for this step.
Step 2: IMP => Inosine. IMP + H2O <=> Inosine + Orthophosphate (R01126, EC 3.1.3.5). Catalysed by 5'/3'-nucleotidase: surE (AU15_16200); 5'-nucleotidase / UDP-sugar diphosphatase: AU15_09610.
Step 3: From the substrate of step 1: AMP => Adenosine. AMP + H2O <=> Adenosine + Orthophosphate (R00183, EC 3.1.3.5). Catalysed by 5'/3'-nucleotidase: surE; 5'-nucleotidase / UDP-sugar diphosphatase: AU15_09610.
Step 4: Adenosine => Inosine. Adenosine + H2O <=> Inosine + Ammonia (R01560, EC 3.5.4.4). Catalysed by purine-nucleoside/S-methyl-5'-thioadenosine phosphorylase / adenosine deaminase: AU15_18120.
Step 5: Inosine <=> Hypoxanthine. Inosine + Orthophosphate <=> Hypoxanthine + alpha-D-Ribose 1-phosphate (R01863, EC 2.4.2.1). Catalysed by purine-nucleoside/S-methyl-5'-thioadenosine phosphorylase / adenosine deaminase: AU15_18120; purine/pyrimidine-nucleoside phosphorylase: AU15_00190.
Step 6: Hypoxanthine => Xanthine. Hypoxanthine + NAD+ + H2O <=> Xanthine + NADH + H+ (R01768, EC 1.17.1.4). Catalysed by xanthine dehydrogenase small subunit: AU15_13875, AU15_11280; xanthine dehydrogenase large subunit: AU15_21980, AU15_02880.
Step 7: Xanthine => Urate. Xanthine + NAD+ + H2O <=> Urate + NADH + H+ (R02103, EC 1.17.1.4). Catalysed by xanthine dehydrogenase small subunit: AU15_13875, AU15_11280; xanthine dehydrogenase large subunit: AU15_21980, AU15_02880.

Guanine ribonucleotide degradation, GMP => Urate (module M00959, complete in this genome):
Step 1: GMP => Guanosine. GMP + H2O <=> Guanosine + Orthophosphate (R01227, EC 3.1.3.5). Catalysed by 5'/3'-nucleotidase: surE; 5'-nucleotidase / UDP-sugar diphosphatase: AU15_09610.
Step 2: Guanosine <=> Guanine. Guanosine + Orthophosphate <=> Guanine + alpha-D-Ribose 1-phosphate (R02147, EC 2.4.2.1). Catalysed by purine-nucleoside/S-methyl-5'-thioadenosine phosphorylase / adenosine deaminase: AU15_18120; purine/pyrimidine-nucleoside phosphorylase: AU15_00190.
Step 3: Guanine => Xanthine. Guanine + H2O <=> Xanthine + Ammonia (R01676, EC 3.5.4.3). Catalysed by guanine deaminase: AU15_13885, AU15_22000, AU15_02860.
Step 4: Xanthine => Urate. Reaction R02103 (AU15_13875, AU15_11280, AU15_21980, AU15_02880), as in step 7 of module M00958.

De novo purine biosynthesis, PRPP + glutamine => IMP (module M00048, partly present):
Step 1: 5-Phospho-alpha-D-ribose 1-diphosphate + L-Glutamine => 5-Phosphoribosylamine. 5-Phosphoribosylamine + Diphosphate + L-Glutamate <=> L-Glutamine + 5-Phospho-alpha-D-ribose 1-diphosphate + H2O (R01072, EC 2.4.2.14). Catalysed by amidophosphoribosyltransferase: AU15_07570.
Step 2: 5-Phosphoribosylamine => 5'-Phosphoribosylglycinamide. Reaction R04144. No gene is listed for this step.
Step 3: 5'-Phosphoribosylglycinamide => 5'-Phosphoribosyl-N-formylglycinamide. Formate + ATP + 5'-Phosphoribosylglycinamide <=> ADP + Orthophosphate + 5'-Phosphoribosyl-N-formylglycinamide (R06974, EC 6.3.1.21). Catalysed by phosphoribosylglycinamide formyltransferase 2: purT (AU15_14640).
Step 4: 5'-Phosphoribosyl-N-formylglycinamide => 2-(Formamido)-N1-(5'-phosphoribosyl)acetamidine. Reaction R04463. No gene is listed for this step.
Step 5: 2-(Formamido)-N1-(5'-phosphoribosyl)acetamidine => Aminoimidazole ribotide. ATP + 2-(Formamido)-N1-(5'-phosphoribosyl)acetamidine <=> ADP + Orthophosphate + Aminoimidazole ribotide (R04208, EC 6.3.3.1). Catalysed by phosphoribosylformylglycinamidine cyclo-ligase: AU15_16300.
Step 6: Aminoimidazole ribotide => 5-Carboxyamino-1-(5-phospho-D-ribosyl)imidazole. ATP + Aminoimidazole ribotide + HCO3- <=> ADP + Orthophosphate + 5-Carboxyamino-1-(5-phospho-D-ribosyl)imidazole (R07404, EC 6.3.4.18). Catalysed by 5-(carboxyamino)imidazole ribonucleotide synthase: AU15_01375.
Step 7: 5-Carboxyamino-1-(5-phospho-D-ribosyl)imidazole <=> 1-(5-Phospho-D-ribosyl)-5-amino-4-imidazolecarboxylate (R07405, EC 5.4.99.18). Catalysed by 5-(carboxyamino)imidazole ribonucleotide mutase: AU15_01380.
Step 8: 1-(5-Phospho-D-ribosyl)-5-amino-4-imidazolecarboxylate <=> 1-(5'-Phosphoribosyl)-5-amino-4-(N-succinocarboxamide)-imidazole. ATP + 1-(5-Phospho-D-ribosyl)-5-amino-4-imidazolecarboxylate + L-Aspartate <=> ADP + Orthophosphate + 1-(5'-Phosphoribosyl)-5-amino-4-(N-succinocarboxamide)-imidazole (R04591, EC 6.3.2.6). Catalysed by phosphoribosylaminoimidazole-succinocarboxamide synthase: AU15_13420.
Step 9: 1-(5'-Phosphoribosyl)-5-amino-4-(N-succinocarboxamide)-imidazole <=> 1-(5'-Phosphoribosyl)-5-amino-4-imidazolecarboxamide. 1-(5'-Phosphoribosyl)-5-amino-4-(N-succinocarboxamide)-imidazole <=> Fumarate + 1-(5'-Phosphoribosyl)-5-amino-4-imidazolecarboxamide (R04559, EC 4.3.2.2). Catalysed by adenylosuccinate lyase: AU15_13065.
Step 10: 1-(5'-Phosphoribosyl)-5-amino-4-imidazolecarboxamide => 1-(5'-Phosphoribosyl)-5-formamido-4-imidazolecarboxamide. 10-Formyltetrahydrofolate + 1-(5'-Phosphoribosyl)-5-amino-4-imidazolecarboxamide <=> Tetrahydrofolate + 1-(5'-Phosphoribosyl)-5-formamido-4-imidazolecarboxamide (R04560, EC 2.1.2.3). Catalysed by phosphoribosylaminoimidazolecarboxamide formyltransferase / IMP cyclohydrolase: purH (AU15_02575).
Step 11: 1-(5'-Phosphoribosyl)-5-formamido-4-imidazolecarboxamide <=> IMP. IMP + H2O <=> 1-(5'-Phosphoribosyl)-5-formamido-4-imidazolecarboxamide (R01127, EC 3.5.4.10). Catalysed by phosphoribosylaminoimidazolecarboxamide formyltransferase / IMP cyclohydrolase: purH.

Purine degradation, xanthine => urea (module M00546, partly present):
Step 1: Xanthine => Urate. Reaction R02103 (AU15_13875, AU15_11280, AU15_21980, AU15_02880), as in step 7 of module M00958.
Step 2: Urate => 5-Hydroxyisourate. Reaction R02106 or R09514. No gene is listed for this step.
Step 3: 5-Hydroxyisourate => 5-Hydroxy-2-oxo-4-ureido-2,5-dihydro-1H-imidazole-5-carboxylate. 5-Hydroxyisourate + H2O <=> 5-Hydroxy-2-oxo-4-ureido-2,5-dihydro-1H-imidazole-5-carboxylate (R06601, EC 3.5.2.17). Catalysed by 5-hydroxyisourate hydrolase: AU15_21995.
Step 4: 5-Hydroxy-2-oxo-4-ureido-2,5-dihydro-1H-imidazole-5-carboxylate => (S)-Allantoin. 5-Hydroxy-2-oxo-4-ureido-2,5-dihydro-1H-imidazole-5-carboxylate <=> (S)-Allantoin + CO2 (R06604, EC 4.1.1.97). Catalysed by 2-oxo-4-hydroxy-4-carboxy-5-ureidoimidazoline decarboxylase: AU15_13950; 2-oxo-4-hydroxy-4-carboxy-5-ureidoimidazoline decarboxylase: AU15_21990.
Step 5: (S)-Allantoin <=> Allantoate. (S)-Allantoin + H2O <=> Allantoate (R02425, EC 3.5.2.5). Catalysed by allantoinase: AU15_02915, AU15_13910.
Step 6: Allantoate <=> Urea. Allantoate + H2O <=> (S)-Ureidoglycolate + Urea (R02422, EC 3.5.3.4). Catalysed by allantoicase: AU15_02920, AU15_11310.

Guanine ribonucleotide biosynthesis, IMP => GDP,GTP (module M00050, partly present):
Step 1: IMP => Xanthosine 5'-phosphate. Reaction R01130. No gene is listed for this step.
Step 2: Xanthosine 5'-phosphate => GMP. ATP + Xanthosine 5'-phosphate + Ammonia <=> AMP + Diphosphate + GMP (R01230, EC 6.3.5.2). Catalysed by GMP synthase (glutamine-hydrolysing): AU15_20125. Alternatively: ATP + Xanthosine 5'-phosphate + L-Glutamine + H2O <=> AMP + Diphosphate + GMP + L-Glutamate (R01231, EC 6.3.5.2). Catalysed by GMP synthase (glutamine-hydrolysing): AU15_20125.
Step 3: GMP <=> GDP. ATP + GMP <=> ADP + GDP (R00332, EC 2.7.4.8). Catalysed by guanylate kinase: AU15_03645.
Step 4: GDP <=> GTP. Reaction R00330. No gene is listed for this step.

Adenine ribonucleotide biosynthesis, IMP => ADP,ATP (module M00049, partly present):
Step 1: IMP => N6-(1,2-Dicarboxyethyl)-AMP. Reaction R01135. No gene is listed for this step.
Step 2: N6-(1,2-Dicarboxyethyl)-AMP => AMP. N6-(1,2-Dicarboxyethyl)-AMP <=> Fumarate + AMP (R01083, EC 4.3.2.2). Catalysed by adenylosuccinate lyase: AU15_13065.
Step 3: AMP <=> ADP. ATP + AMP <=> 2 ADP (R00127, EC 2.7.4.3). Catalysed by adenylate kinase: AU15_16670.
Step 4: ADP <=> ATP. Reaction R00331. No gene is listed for this step.

Further reactions:
dAMP <=> dADP. ATP + dAMP <=> ADP + dADP (R01547, EC 2.7.4.3). Catalysed by adenylate kinase: AU15_16670.
dAMP <=> Deoxyadenosine. dAMP + H2O <=> Deoxyadenosine + Orthophosphate (R02088, EC 3.1.3.5, 3.1.3.89). Catalysed by 5'/3'-nucleotidase: surE; 5'-deoxynucleotidase: AU15_04905; 5'-nucleotidase / UDP-sugar diphosphatase: AU15_09610.
Adenosine <=> Adenine. Adenosine + Orthophosphate <=> Adenine + alpha-D-Ribose 1-phosphate (R01561, EC 2.4.2.1). Catalysed by purine-nucleoside/S-methyl-5'-thioadenosine phosphorylase / adenosine deaminase: AU15_18120; purine/pyrimidine-nucleoside phosphorylase: AU15_00190.
Xanthosine 5'-phosphate => Xanthosine. Xanthosine 5'-phosphate + H2O <=> Xanthosine + Orthophosphate (R02719, EC 3.1.3.5). Catalysed by 5'/3'-nucleotidase: surE; 5'-nucleotidase / UDP-sugar diphosphatase: AU15_09610.
Xanthosine <=> Xanthine. Xanthosine + Orthophosphate <=> Xanthine + alpha-D-Ribose 1-phosphate (R02297, EC 2.4.2.1). Catalysed by purine/pyrimidine-nucleoside phosphorylase: AU15_00190.
(S)-Ureidoglycine => (S)-Ureidoglycolate. (S)-Ureidoglycine + H2O <=> (S)-Ureidoglycolate + Ammonia (R05554, EC 3.5.3.26). Catalysed by (S)-ureidoglycine aminohydrolase: AU15_13915.
(S)-Ureidoglycolate <=> Urea + Glyoxylate. (S)-Ureidoglycolate <=> Glyoxylate + Urea (R00776, EC 4.3.2.3). Catalysed by ureidoglycolate lyase: AU15_13920, AU15_02925, AU15_11315.
Urea => HCO3- + Ammonia. Urea + 2 H2O <=> HCO3- + 2 Ammonia (R13420, EC 3.5.1.5). Catalysed by urease subunit gamma: ureA (AU15_18680).
P1,P4-Bis(5'-adenosyl)tetraphosphate => ADP. P1,P4-Bis(5'-adenosyl)tetraphosphate + H2O <=> 2 ADP (R00125, EC 3.6.1.41). Catalysed by bis(5'-nucleosyl)-tetraphosphatase (symmetrical): AU15_02315.
ADP => dADP. dADP + Thioredoxin disulfide + H2O <=> Thioredoxin + ADP (R02017, EC 1.17.4.1). Catalysed by ribonucleoside-diphosphate reductase alpha chain: AU15_06730.
ATP => AMP. ATP + H2O <=> AMP + Diphosphate (R00087, EC 3.6.1.9). Catalysed by nucleoside triphosphate diphosphatase: AU15_16645.
3',5'-Cyclic AMP => AMP. 3',5'-Cyclic AMP + H2O <=> AMP (R00191, EC 3.1.4.53). Catalysed by 3',5'-cyclic-AMP phosphodiesterase: AU15_21175.
GDP => dGDP. dGDP + Thioredoxin disulfide + H2O <=> GDP + Thioredoxin (R02019, EC 1.17.4.1). Catalysed by ribonucleoside-diphosphate reductase alpha chain: AU15_06730.
dGTP => dGMP. dGTP + H2O <=> dGMP + Diphosphate (R01855, EC 3.6.1.-). Catalysed by XTP/dITP diphosphohydrolase: AU15_03540.
dGMP <=> Deoxyguanosine. dGMP + H2O <=> Deoxyguanosine + Orthophosphate (R01968, EC 3.1.3.5, 3.1.3.89). Catalysed by 5'/3'-nucleotidase: surE; 5'-deoxynucleotidase: AU15_04905; 5'-nucleotidase / UDP-sugar diphosphatase: AU15_09610.
dGMP <=> dGDP. ATP + dGMP <=> ADP + dGDP (R02090, EC 2.7.4.8). Catalysed by guanylate kinase: AU15_03645.
N6-Succino-2-amino-2'-deoxyadenylate => dZMP. N6-Succino-2-amino-2'-deoxyadenylate <=> dZMP + Fumarate (R12851, EC 4.3.2.2). Catalysed by adenylosuccinate lyase: AU15_13065.
dZMP => dZDP. dZMP + ATP <=> dZDP + ADP (R12852, EC 2.7.4.8). Catalysed by guanylate kinase: AU15_03645.
GTP => GMP. GTP + H2O <=> GMP + Diphosphate (R00426, EC 3.6.1.9). Catalysed by nucleoside triphosphate diphosphatase: AU15_16645.
ITP => IMP. ITP + H2O <=> IMP + Diphosphate (R00720, EC 3.6.1.66). Catalysed by XTP/dITP diphosphohydrolase: AU15_03540; nucleoside triphosphate diphosphatase: AU15_16645.
ADP-ribose => D-Ribose 5-phosphate. ADP-ribose + H2O <=> AMP + D-Ribose 5-phosphate (R01054, EC 3.6.1.13, 3.6.1.-). Catalysed by ADP-ribose diphosphatase: AU15_21160.
alpha-D-Ribose 1-phosphate <=> D-Ribose 5-phosphate (R01057, EC 5.4.2.2). Catalysed by phosphomannomutase / phosphoglucomutase: AU15_02025.
XTP => Xanthosine 5'-phosphate. XTP + H2O <=> Xanthosine 5'-phosphate + Diphosphate (R02720, EC 3.6.1.66). Catalysed by XTP/dITP diphosphohydrolase: AU15_03540.
dITP => 2'-Deoxyinosine 5'-phosphate. dITP + H2O <=> 2'-Deoxyinosine 5'-phosphate + Diphosphate (R03531, EC 3.6.1.66). Catalysed by XTP/dITP diphosphohydrolase: AU15_03540.
3'-AMP => Adenosine. 3'-AMP + H2O <=> Adenosine + Orthophosphate (R01562, EC 3.1.3.6). Catalysed by 5'/3'-nucleotidase: surE.
Guanosine 3'-phosphate => Guanosine. Guanosine 3'-phosphate + H2O <=> Guanosine + Orthophosphate (R02148, EC 3.1.3.6). Catalysed by 5'/3'-nucleotidase: surE.
Sulfate => Adenylyl sulfate. ATP + Sulfate <=> Diphosphate + Adenylyl sulfate (R00529, EC 2.7.7.4). Catalysed by sulfate adenylyltransferase subunit 2: AU15_00800.
Adenylyl sulfate => 3'-Phosphoadenylyl sulfate. ATP + Adenylyl sulfate <=> ADP + 3'-Phosphoadenylyl sulfate (R00509, EC 2.7.1.25). Catalysed by adenylylsulfate kinase: AU15_01205.

Modules complete in this genome:
Guanine ribonucleotide degradation, GMP => Urate (M00959)
Adenine ribonucleotide degradation, AMP => Urate (M00958)
